Pathway: Folate transport and metabolism - Desulforamulus ferrireducens
KEGG pathway dfg04981
Organism: Desulforamulus ferrireducens (Prokaryotes > Bacteria > Clostridia > Desulforamulus)
Projected from a reference pathway through KEGG orthologs, so not all of it need apply to this organism.
Class: Organismal Systems > Digestive system

[Genes]
  B0537_14350: 5-formyltetrahydrofolate cyclo-ligase [K01934; EC 6.3.3.2]
  B0537_15710: serine hydroxymethyltransferase [K00600; EC 2.1.2.1]
  B0537_11080: 5-methyltetrahydrofolate--homocysteine methyltransferase [K00548; EC 2.1.1.13]
